Pathway: Terpenoid backbone biosynthesis - Fictibacillus phosphorivorans
KEGG pathway fpn00900
Organism: Fictibacillus phosphorivorans (Prokaryotes > Bacteria > Bacilli > Fictibacillus)
Projected from a reference pathway through KEGG orthologs, so not all of it need apply to this organism.
Class: Metabolism > Metabolism of terpenoids and polyketides

Terpenoids, also known as isoprenoids, are a large class of natural products consisting of isoprene (C5) units. There are two biosynthetic pathways, the mevalonate pathway and the non-mevalonate pathway or the MEP/DOXP pathway, for the terpenoid building blocks: isopentenyl diphosphate (IPP) and dimethylallyl diphosphate (DMAPP). The action of prenyltransferases then generates higher-order building blocks: geranyl diphosphate (GPP), farsenyl diphosphate (FPP), and geranylgeranyl diphosphate (GGPP), which are the precursors of monoterpenoids (C10), sesquiterpenoids (C15), and diterpenoids (C20), respectively. Condensation of these building blocks gives rise to the precursors of sterols (C30) and carotenoids (C40). The MEP/DOXP pathway is absent in higher animals and fungi, but in green plants the MEP/DOXP and mevalonate pathways co-exist in separate cellular compartments. The MEP/DOXP pathway, operating in the plastids, is responsible for the formation of essential oil monoterpenes and linalyl acetate, some sesquiterpenes, diterpenes, and carotenoids and phytol. The mevalonate pathway, operating in the cytosol, gives rise to triterpenes, sterols, and most sesquiterpenes.

[C5 isoprenoid biosynthesis, non-mevalonate pathway (module M00096, complete in this genome)]
1) D-Glyceraldehyde 3-phosphate + Pyruvate <=> 1-Deoxy-D-xylulose 5-phosphate. Pyruvate + D-Glyceraldehyde 3-phosphate <=> 1-Deoxy-D-xylulose 5-phosphate + CO2 (R05636, EC 2.2.1.7). Catalysed by 1-deoxy-D-xylulose-5-phosphate synthase: ABE65_013770.
2) 1-Deoxy-D-xylulose 5-phosphate => 2-C-Methyl-D-erythritol 4-phosphate. 2-C-Methyl-D-erythritol 4-phosphate + NADP+ <=> 1-Deoxy-D-xylulose 5-phosphate + NADPH + H+ (R05688, EC 1.1.1.267). Catalysed by 1-deoxy-D-xylulose-5-phosphate reductoisomerase: ABE65_008810.
3) 2-C-Methyl-D-erythritol 4-phosphate => 4-(Cytidine 5'-diphospho)-2-C-methyl-D-erythritol. 2-C-Methyl-D-erythritol 4-phosphate + CTP <=> 4-(Cytidine 5'-diphospho)-2-C-methyl-D-erythritol + Diphosphate (R05633, EC 2.7.7.60). Catalysed by 2-C-methyl-D-erythritol 4-phosphate cytidylyltransferase: ABE65_000480.
4) 4-(Cytidine 5'-diphospho)-2-C-methyl-D-erythritol => 2-Phospho-4-(cytidine 5'-diphospho)-2-C-methyl-D-erythritol. 4-(Cytidine 5'-diphospho)-2-C-methyl-D-erythritol + ATP <=> 2-Phospho-4-(cytidine 5'-diphospho)-2-C-methyl-D-erythritol + ADP (R05634, EC 2.7.1.148). Catalysed by 4-diphosphocytidyl-2-C-methyl-D-erythritol kinase: ipk (ABE65_000235).
5) 2-Phospho-4-(cytidine 5'-diphospho)-2-C-methyl-D-erythritol => 2-C-Methyl-D-erythritol 2,4-cyclodiphosphate. 2-Phospho-4-(cytidine 5'-diphospho)-2-C-methyl-D-erythritol <=> 2-C-Methyl-D-erythritol 2,4-cyclodiphosphate + CMP (R05637, EC 4.6.1.12). Catalysed by 2-C-methyl-D-erythritol 2,4-cyclodiphosphate synthase: ABE65_000485.
6) 2-C-Methyl-D-erythritol 2,4-cyclodiphosphate => 1-Hydroxy-2-methyl-2-butenyl 4-diphosphate. 2-C-Methyl-D-erythritol 2,4-cyclodiphosphate + 2 Reduced ferredoxin <=> 1-Hydroxy-2-methyl-2-butenyl 4-diphosphate + H2O + 2 Oxidized ferredoxin (R08689, EC 1.17.7.1). Catalysed by (E)-4-hydroxy-3-methylbut-2-enyl-diphosphate synthase: ABE65_014215. Alternatively: 1-Hydroxy-2-methyl-2-butenyl 4-diphosphate + H2O + Oxidized flavodoxin <=> 2-C-Methyl-D-erythritol 2,4-cyclodiphosphate + Reduced flavodoxin (R10859, EC 1.17.7.3). Catalysed by (E)-4-hydroxy-3-methylbut-2-enyl-diphosphate synthase: ABE65_014215.
7) 1-Hydroxy-2-methyl-2-butenyl 4-diphosphate => Isopentenyl diphosphate. 1-Hydroxy-2-methyl-2-butenyl 4-diphosphate + 2 Reduced ferredoxin + 2 H+ <=> Isopentenyl diphosphate + 2 Oxidized ferredoxin + H2O (R05884, EC 1.17.7.4). Catalysed by 4-hydroxy-3-methylbut-2-en-1-yl diphosphate reductase: ABE65_014295.
8) Isopentenyl diphosphate <=> Dimethylallyl diphosphate (R01123, EC 5.3.3.2). Catalysed by isopentenyl-diphosphate Delta-isomerase: ABE65_002125.

[C10-C20 isoprenoid biosynthesis, bacteria (module M00364, complete in this genome)]
1) Dimethylallyl diphosphate + Isopentenyl diphosphate => Geranyl diphosphate. Dimethylallyl diphosphate + Isopentenyl diphosphate <=> Diphosphate + Geranyl diphosphate (R01658, EC 2.5.1.1). Catalysed by geranylgeranyl diphosphate synthase, type II: ABE65_013780.
2) Geranyl diphosphate + Isopentenyl diphosphate => trans,trans-Farnesyl diphosphate. Geranyl diphosphate + Isopentenyl diphosphate <=> Diphosphate + trans,trans-Farnesyl diphosphate (R02003, EC 2.5.1.10). Catalysed by geranylgeranyl diphosphate synthase, type II: ABE65_013780.
3) trans,trans-Farnesyl diphosphate + Isopentenyl diphosphate => Geranylgeranyl diphosphate. trans,trans-Farnesyl diphosphate + Isopentenyl diphosphate <=> Diphosphate + Geranylgeranyl diphosphate (R02061, EC 2.5.1.29). Catalysed by geranylgeranyl diphosphate synthase, type II: ABE65_013780.

[Further reactions]
- Acetyl-CoA <=> Acetoacetyl-CoA. 2 Acetyl-CoA <=> CoA + Acetoacetyl-CoA (R00238, EC 2.3.1.9). Catalysed by acetyl-CoA C-acetyltransferase: ABE65_013525, ABE65_020295.
- trans-Anhydromevalonate 5-phosphate => Isopentenyl phosphate. trans-Anhydromevalonate 5-phosphate <=> Isopentenyl phosphate + CO2 (R12895, EC 4.1.1.126). Catalysed by flavin prenyltransferase: ABE65_013110.
- 1-Hydroxy-2-methyl-2-butenyl 4-diphosphate => Dimethylallyl diphosphate. Dimethylallyl diphosphate + 2 Oxidized ferredoxin + H2O <=> 1-Hydroxy-2-methyl-2-butenyl 4-diphosphate + 2 Reduced ferredoxin + 2 H+ (R08210, EC 1.17.7.4). Catalysed by 4-hydroxy-3-methylbut-2-en-1-yl diphosphate reductase: ABE65_014295.
- trans,trans-Farnesyl diphosphate => di-trans,poly-cis-Undecaprenyl diphosphate. trans,trans-Farnesyl diphosphate + 8 Isopentenyl diphosphate <=> di-trans,poly-cis-Undecaprenyl diphosphate + 8 Diphosphate (R06447, EC 2.5.1.31). Catalysed by undecaprenyl diphosphate synthase: ABE65_008800.
- trans,trans-Farnesyl diphosphate => all-trans-Heptaprenyl diphosphate. trans,trans-Farnesyl diphosphate + 4 Isopentenyl diphosphate <=> all-trans-Heptaprenyl diphosphate + 4 Diphosphate (R09247, EC 2.5.1.30). Catalysed by heptaprenyl diphosphate synthase component 1: ABE65_013125; heptaprenyl diphosphate synthase component 2: ABE65_013100.

[Compounds on the reference map, across all species]
Pyruvate; Acetyl-CoA; D-Glyceraldehyde 3-phosphate; Isopentenyl diphosphate; Dimethylallyl diphosphate; Acetoacetyl-CoA; Geranyl diphosphate; Geranylgeranyl diphosphate; (S)-3-Hydroxy-3-methylglutaryl-CoA; (R)-Mevalonate; trans,trans-Farnesyl diphosphate; (R)-5-Phosphomevalonate; (2E,6E)-Farnesol; (R)-5-Diphosphomevalonate; all-trans-Hexaprenyl diphosphate; cis-1,4-Polyisoprene; 2-trans,6-trans-Farnesal; all-trans-Nonaprenyl diphosphate; all-trans-Octaprenyl diphosphate; all-trans-Heptaprenyl diphosphate; Protein C-terminal S-farnesyl-L-cysteine; di-trans,poly-cis-Undecaprenyl diphosphate; Protein C-terminal S-farnesyl-L-cysteine methyl ester; Phytyl diphosphate; ditrans,polycis-Polyprenyl diphosphate; Polyprenol; 2-C-Methyl-D-erythritol 4-phosphate; 4-(Cytidine 5'-diphospho)-2-C-methyl-D-erythritol; 2-Phospho-4-(cytidine 5'-diphospho)-2-C-methyl-D-erythritol; 1-Deoxy-D-xylulose 5-phosphate; 2-C-Methyl-D-erythritol 2,4-cyclodiphosphate; 1-Hydroxy-2-methyl-2-butenyl 4-diphosphate; Isoprene; 2-cis,6-trans-Farnesyl diphosphate; all-trans-Decaprenyl diphosphate; trans,octacis-Decaprenyl diphosphate; Farnesylcysteine; 2-cis,6-cis-Farnesyl diphosphate; tritrans,heptacis-Undecaprenyl diphosphate; trans,polycis-Polyprenyl diphosphate; S-Farnesyl protein; trans,trans-Farnesyl phosphate; Isopentenyl phosphate; (R)-Mevalonate 3-phosphate; (R)-Mevalonate 3,5-bisphosphate; trans-Anhydromevalonate 5-phosphate

[Modules complete in this genome]
- C10-C20 isoprenoid biosynthesis, bacteria (M00364)
- C5 isoprenoid biosynthesis, non-mevalonate pathway (M00096)

[Related pathways]
- Glycolysis / Gluconeogenesis; Ubiquinone and other terpenoid-quinone biosynthesis; Cysteine and methionine metabolism; Carotenoid biosynthesis
